Pathway: Terpenoid backbone biosynthesis - Sporosarcina thermotolerans
KEGG pathway stho00900
Organism: Sporosarcina thermotolerans (Prokaryotes > Bacteria > Bacilli > Sporosarcina)
Derived from the reference map by orthology, which does not show that the pathway is active here.
Only part of this genome's gene assignments is listed here.
Class: Metabolism > Metabolism of terpenoids and polyketides

C5 isoprenoid biosynthesis, mevalonate pathway (module M00095, partly present):
(1) Acetyl-CoA <=> Acetoacetyl-CoA. 2 Acetyl-CoA <=> CoA + Acetoacetyl-CoA (R00238, EC 2.3.1.9). Catalysed by acetyl-CoA C-acetyltransferase: QNH10_00390, QNH10_01360.
(2) Acetoacetyl-CoA + Acetyl-CoA => (S)-3-Hydroxy-3-methylglutaryl-CoA. Reaction R01978.
(3) (S)-3-Hydroxy-3-methylglutaryl-CoA => (R)-Mevalonate. Reaction R02082.
(4) (R)-Mevalonate => (R)-5-Phosphomevalonate. ATP + (R)-Mevalonate <=> ADP + (R)-5-Phosphomevalonate (R02245, EC 2.7.1.36). Catalysed by mevalonate kinase: mvk (QNH10_13340).
(5) (R)-5-Phosphomevalonate => (R)-5-Diphosphomevalonate. ATP + (R)-5-Phosphomevalonate <=> ADP + (R)-5-Diphosphomevalonate (R03245, EC 2.7.4.2). Catalysed by phosphomevalonate kinase: QNH10_13330.
(6) (R)-5-Diphosphomevalonate => Isopentenyl diphosphate. ATP + (R)-5-Diphosphomevalonate <=> ADP + Orthophosphate + Isopentenyl diphosphate + CO2 (R01121, EC 4.1.1.33). Catalysed by diphosphomevalonate decarboxylase: mvaD (QNH10_13335).
(7) Isopentenyl diphosphate <=> Dimethylallyl diphosphate. Reaction R01123.

C10-C20 isoprenoid biosynthesis, bacteria (module M00364, partly present):
(1) Dimethylallyl diphosphate + Isopentenyl diphosphate => Geranyl diphosphate. Dimethylallyl diphosphate + Isopentenyl diphosphate <=> Diphosphate + Geranyl diphosphate (R01658, EC 2.5.1.1). Catalysed by geranylgeranyl diphosphate synthase, type II: QNH10_14950.
(2) Geranyl diphosphate + Isopentenyl diphosphate => trans,trans-Farnesyl diphosphate. Geranyl diphosphate + Isopentenyl diphosphate <=> Diphosphate + trans,trans-Farnesyl diphosphate (R02003, EC 2.5.1.10). Catalysed by geranylgeranyl diphosphate synthase, type II: QNH10_14950.
(3) trans,trans-Farnesyl diphosphate + Isopentenyl diphosphate => Geranylgeranyl diphosphate. trans,trans-Farnesyl diphosphate + Isopentenyl diphosphate <=> Diphosphate + Geranylgeranyl diphosphate (R02061, EC 2.5.1.29). Catalysed by geranylgeranyl diphosphate synthase, type II: QNH10_14950.

Further reactions:
* (S)-3-Hydroxy-3-methylglutaryl-CoA <=> (R)-Mevalonate. (R)-Mevalonate + CoA + 2 NAD+ <=> (S)-3-Hydroxy-3-methylglutaryl-CoA + 2 NADH + 2 H+ (R02081, EC 1.1.1.88). Catalysed by hydroxymethylglutaryl-CoA reductase: QNH10_10750.
* 2-C-Methyl-D-erythritol 4-phosphate => 4-(Cytidine 5'-diphospho)-2-C-methyl-D-erythritol. 2-C-Methyl-D-erythritol 4-phosphate + CTP <=> 4-(Cytidine 5'-diphospho)-2-C-methyl-D-erythritol + Diphosphate (R05633, EC 2.7.7.60). Catalysed by 2-C-methyl-D-erythritol 4-phosphate cytidylyltransferase: ispD (QNH10_04160).
* 1-Hydroxy-2-methyl-2-butenyl 4-diphosphate => Isopentenyl diphosphate. 1-Hydroxy-2-methyl-2-butenyl 4-diphosphate + 2 Reduced ferredoxin + 2 H+ <=> Isopentenyl diphosphate + 2 Oxidized ferredoxin + H2O (R05884, EC 1.17.7.4). Catalysed by 4-hydroxy-3-methylbut-2-en-1-yl diphosphate reductase: QNH10_15260.
* 1-Hydroxy-2-methyl-2-butenyl 4-diphosphate => Dimethylallyl diphosphate. Dimethylallyl diphosphate + 2 Oxidized ferredoxin + H2O <=> 1-Hydroxy-2-methyl-2-butenyl 4-diphosphate + 2 Reduced ferredoxin + 2 H+ (R08210, EC 1.17.7.4). Catalysed by 4-hydroxy-3-methylbut-2-en-1-yl diphosphate reductase: QNH10_15260.
* trans,trans-Farnesyl diphosphate => di-trans,poly-cis-Undecaprenyl diphosphate. trans,trans-Farnesyl diphosphate + 8 Isopentenyl diphosphate <=> di-trans,poly-cis-Undecaprenyl diphosphate + 8 Diphosphate (R06447, EC 2.5.1.31). Catalysed by undecaprenyl diphosphate synthase: QNH10_11970.
* trans,trans-Farnesyl diphosphate => all-trans-Heptaprenyl diphosphate. trans,trans-Farnesyl diphosphate + 4 Isopentenyl diphosphate <=> all-trans-Heptaprenyl diphosphate + 4 Diphosphate (R09247, EC 2.5.1.30). Catalysed by heptaprenyl diphosphate synthase component 2: QNH10_12735.
